Pathway: Carbapenem biosynthesis - Aeromonas sanarellii
KEGG pathway asaa00332
Organism: Aeromonas sanarellii (Prokaryotes > Bacteria > other Gammaproteobacteria > Aeromonas)
Derived from the reference map by orthology, which does not show that the pathway is active here.
Class: Metabolism > Biosynthesis of other secondary metabolites

Reactions
- L-Glutamate => L-Glutamyl 5-phosphate. ATP + L-Glutamate <=> ADP + L-Glutamyl 5-phosphate (R00239, EC 2.7.2.11). Catalysed by glutamate 5-kinase: proB (KXJ75_04980).
- L-Glutamyl 5-phosphate => L-Glutamate 5-semialdehyde. L-Glutamate 5-semialdehyde + Orthophosphate + NADP+ <=> L-Glutamyl 5-phosphate + NADPH + H+ (R03313, EC 1.2.1.41). Catalysed by glutamate-5-semialdehyde dehydrogenase: KXJ75_04985.
